Pathway: Nitrotoluene degradation - Rhodococcus aetherivorans
KEGG pathway rav00633
Organism: Rhodococcus aetherivorans (Prokaryotes > Bacteria > Actinomycetota > Rhodococcus)
Genes are placed on KEGG's reference pathway by orthology. The organism may not use every step.
Class: Metabolism > Xenobiotics biodegradation and metabolism

## Reactions
Trinitrotoluene => 4-Hydroxylamino-2,6-dinitrotoluene. Trinitrotoluene + 2 NADPH + 2 H+ <=> 4-Hydroxylamino-2,6-dinitrotoluene + 2 NADP+ + H2O (R08014, EC 1.-.-.-). Catalysed by N-ethylmaleimide reductase: AAT18_04890.
2,4-Diamino-6-nitrotoluene <=> 2,4-Diamino-6-hydroxylaminotoluene (R08034, EC 1.12.99.6). Catalysed by hydrogenase large subunit: AAT18_02855; hydrogenase small subunit: AAT18_02850.
Trinitrotoluene => 4-Hydroxylamino-2,6-dinitrotoluene. Trinitrotoluene + 2 NADH + 2 H+ <=> 4-Hydroxylamino-2,6-dinitrotoluene + 2 NAD+ + H2O (R08017, EC 1.-.-.-). Catalysed by N-ethylmaleimide reductase: AAT18_04890.
Trinitrotoluene => 2-Hydroxylamino-4,6-dinitrotoluene. Trinitrotoluene + 2 NADH + 2 H+ <=> 2-Hydroxylamino-4,6-dinitrotoluene + 2 NAD+ + H2O (R08042, EC 1.-.-.-). Catalysed by N-ethylmaleimide reductase: AAT18_04890.
